# Solute transport > carrier-mediated transport > ZIP family > metal cation transporter (ZIP)

Organism: Manihot esculenta
Source: MapMan bin assignment (MapMan store resource 540)

Genes assigned to this bin (12):
manes.s009200, LOC110611173, LOC110612372, LOC110611201, LOC110604280, LOC110623682, LOC110604168, LOC110604181, LOC110604183, LOC110606974, LOC110619717, LOC110617544

Identifier: 24.2.11.1
Parent bin: Solute transport > carrier-mediated transport > ZIP family
